Organism: Epilithonimonas bovis DSM 19482. Proteins placed by automatic annotation (unreviewed entries).

Sub-pathway: CMP-3-deoxy-D-manno-octulosonate from 3-deoxy-D-manno-octulosonate and CTP
Step 1 of 1: 3-deoxy-manno-octulosonate cytidylyltransferase (EC 2.7.7.38). Genes: kdsB (SAMN05660493_00253, A0A1U7PPT2)
  3-deoxy-alpha-D-manno-oct-2-ulosonate + CTP = CMP-3-deoxy-beta-D-manno-octulosonate + diphosphate [RHEA:23448]

Pathway: CMP-3-deoxy-D-manno-octulosonate biosynthesis (nucleotide-sugar biosynthesis) in Epilithonimonas bovis DSM 19482.
